# Nucleotide metabolism > deoxynucleotides > biosynthesis

Organism: Erigeron canadensis
Source: MapMan bin assignment (PLAZA 5.0)

Nucleotide metabolism > deoxynucleotides > biosynthesis > ribonucleoside-diphosphate reductase heterodimer (4):
ECA238G2599, ECA246G1005, ECA234G1345, ECA232G3413

Nucleotide metabolism > deoxynucleotides > biosynthesis > thymidylate synthase (2):
ECA234G0444 ECA240G4482

Identifier: 6.3.1
Parent bin: Nucleotide metabolism > deoxynucleotides
Child terms with annotated genes: Nucleotide metabolism > deoxynucleotides > biosynthesis > ribonucleoside-diphosphate reductase heterodimer (4); Nucleotide metabolism > deoxynucleotides > biosynthesis > thymidylate synthase (2)
